Cyanoamino acid metabolism in Mycobacterium farcinogenes
Subsystem of 1802.11 (emmamglass/ProbioticsAndWomensHealth), a genome-scale metabolic model of Mycobacterium farcinogenes. It holds 4 reactions and 9 genes.
The model file names no subsystems; reactions are grouped by the subsystem or pathway that their identifiers have in BiGG, VMH, KEGG or MetaCyc, so a group may be only a fragment of its pathway.
Gene identifiers with a prefix, such as now:GBF35_11770, appear to be sequence matches in KEGG and can belong to other species.

- H2O + (R)-Prunasin <-> Mandelonitrile + ALPHA-D-GLUCOSE in the cytosol. (R)-Prunasin beta-D-glucohydrolase (EC 3.2.1.118), encoded by now:GBF35_11770 or mfol:DXT68_14260 or lxy:O159_27230 or noa:BKM31_32915 or myv:G155_12020.
- (R)-Prunasin + ALPHA-D-GLUCOSE <-> (R)-Amygdalin + H2O in the cytosol. amygdalin beta-glucosidase (EC 3.2.1.117), encoded by now:GBF35_11770 or mfol:DXT68_14260 or lxy:O159_27230 or noa:BKM31_32915 or myv:G155_12020.
- L-3-Cyanoalanine + L-Glutamate <-> gamma-Glutamyl-beta-cyanoalanine + H2O in the cytosol. (5-Glutamyl)-peptide:amino-acid 5-glutamyltransferase (EC 2.3.2.2), encoded by amd:AMED_0106 or mft:XA26_28990.
- Formamide + H2O -> NH3 + Formate in the cytosol. Formamidase (EC 3.5.1.49), encoded by myv:G155_18850 or rha:RHA1_ro03918.